One subsystem of 2583452.3 (emmamglass/ProbioticsAndWomensHealth), a genome-scale metabolic model of Amedibacterium intestinale: 21 reactions and 21 genes.
The model file names no subsystems; reactions are grouped by the subsystem or pathway that their identifiers have in BiGG, VMH, KEGG or MetaCyc, so a group may be only a fragment of its pathway.
Gene identifiers with a prefix, such as thep:DYI95_010310, appear to be sequence matches in KEGG and can belong to other species.

1. alpha-ribazole 5-phosphate phosphatase, EC 3.1.3.73
   alpha-Ribazole 5'-phosphate + H2O -> alpha-Ribazole + Phosphate  (cytosol)
   Genes: thep:DYI95_010310

2. Hydroxymethylbilane hydro-lyase(cyclizing), EC 4.2.1.75
   Hydroxymethylbilane <-> UroporphyrinogenIII + H2O  (cytosol)
   Genes: aarg:Aargi30884_00610

3. Uroporphyrinogen Methyltransferase, EC 2.1.1.107
   2 S-Adenosyl-L-methionine + UroporphyrinogenIII <-> Precorrin 2 + 2 S-Adenosyl-homocysteine + H+  (cytosol)
   Genes: aarg:Aargi30884_00610

4. S-Adenosyl-L-Methionine:Cobalt-Precorrin-5B (C1)-Methyltransferase, EC 2.1.1.195
   Cobalt-precorrin 5B + S-Adenosyl-L-methionine <-> Cobalt-precorrin 6 + S-Adenosyl-homocysteine + H+  (cytosol)
   Genes: fpr:FP2_02770 or shi:Shel_21220 or pth:PTH_0951 or fpra:CG447_11805

5. S-Adenosyl-L-methionine:precorrin-3B C17-methyltransferase, EC 2.1.1.131
   Precorrin 3B + S-Adenosyl-L-methionine <-> Precorrin 4 + S-Adenosyl-homocysteine + 2 H+  (cytosol)
   Genes: fgo:C4N16_00305

6. precorrin-3B C17-methyltransferase, EC 2.1.1.131
   Cobalt-precorrin 3 + S-Adenosyl-L-methionine <-> Cobalt-precorrin 4 + S-Adenosyl-homocysteine + H+  (cytosol)
   Genes: fgo:C4N16_00305

7. S-Adenosyl-L-methionine:uroporphyrin-III C-methyltransferase, EC 1.3.1.76
   NAD + Precorrin 2 <-> NADH + 2 H+ + Sirohydrochlorin  (cytosol)
   Genes: aarg:Aargi30884_00640

8. Sirohydrochlorin Ferrochelatase, EC 4.99.1.4
   Sirohydrochlorin + Fe2+ <-> Siroheme + 2 H+  (cytosol)
   Genes: aarg:Aargi30884_00640

9. Anaerobic Cobalt Chelatase, EC 4.99.1.3
   Co2+ + Sirohydrochlorin <-> Cobalt-precorrin 2 + 2 H+  (cytosol)
   Genes: vbc:C5Q97_14600 or kal:KALB_1452

10. Magnesium-protoporphyrin IX chelatase, EC 6.6.1.1
   Mg + Protoporphyrin + H2O + ATP <-> Mg-protoporphyrin IX + ADP + Phosphate + 3 H+  (cytosol)
   Genes: mka:MK0192

11. Coproporphyrinogen-Iii:S-Adenosyl-L-Methionine Oxidoreductase(Decarboxylating), EC 1.3.98.3, 1.3.99.22
   CoproporphyrinogenIII + 2 S-Adenosyl-L-methionine <-> ProtoporphyrinogenIX + 2 5'-Deoxyadenosine + 2 CO2 + 2 L-Methionine  (cytosol)
   Genes: absi:A9CBEGH2_08640 or vag:N646_2302

12. Ferroxidase, Iron Ii:Oxygen Oxidoreductase, EC 1.16.3.1
   O2 + 4 H+ + 4 Fe2+ <-> 4 fe3 + 2 H2O  (cytosol)
   Genes: bsol:FSW04_14200

13. Hydrogenobyrinic-Acid-A,C-Diamide:Cobalt Cobalt-Ligase (Adp-Forming), EC 6.6.1.2
   Hydrogenobyrinate diamide + H2O + ATP + Co2+ <-> Cob(II)yrinate diamide + ADP + Phosphate + 5 H+  (cytosol)
   Genes: absi:A9CBEGH2_07730

14. (S)-4-Amino-5-oxopentanoate 4,5-aminomutase, EC 5.4.3.8
   L-Glutamate1-semialdehyde <-> 5-Aminolevulinate  (cytosol)
   Genes: aarg:Aargi30884_00630 or ncn:BZZ01_15460

15. 5-Aminolevulinate hydro-lyase(adding 5-aminolevulinate and, EC 4.2.1.24
   2 5-Aminolevulinate -> Porphobilinogen + 2 H2O + H+  (cytosol)
   Genes: aarg:Aargi30884_00620

16. ATP:cobinamide Cobeta-adenosyltransferase, EC 2.5.1.17
   Cobinamide + ATP <-> Triphosphate + Adenosyl cobinamide  (cytosol)
   Genes: absi:A9CBEGH2_18330

17. ATP:cob(I)yrinic acid-a,c-diamide Cobeta-adenosyltransferase, EC 2.5.1.17
   Cob(I)yrinate diamide + ATP <-> Adenosyl cobyrinate diamide + Triphosphate  (cytosol)
   Genes: absi:A9CBEGH2_18330

18. Atp:Cob(I)Alamin Co-Beta-Adenosyltransferase, EC 2.5.1.17
   Cbl + ATP <-> Calomide + Triphosphate  (cytosol)
   Genes: absi:A9CBEGH2_18330

19. adenosylcobyric acid synthase (glutamine-hydrolysing), EC 6.3.5.10
   Adenosyl cobyrinate diamide + 4 H2O + 4 ATP + 4 L-Glutamine <-> Adenosylcobyric acid + 4 ADP + 4 Phosphate + 4 L-Glutamate + 4 H+  (cytosol)
   Genes: vmi:AL543_03420

20. Adenosylcobinamide-Phosphate Synthase, EC 6.3.1.10
   (R)-1-Aminopropan-2-yl phosphate + ATP + Adenosylcobyric acid <-> Adenosyl cobinamide phosphate + ADP + Phosphate + H+  (cytosol)
   Genes: thv:ADU37_CDS17790

21. adenosylcobyric acid:(R)-1-aminopropan-2-ol ligase (ADP-forming), EC 6.3.1.10
   1-Aminopropan-2-ol + ATP + Adenosylcobyric acid <-> Adenosyl cobinamide + ADP + Phosphate + H+  (cytosol)
   Genes: thv:ADU37_CDS17790

Subsystem: Porphyrin and chlorophyll metabolism